Tricarboxylic acid cycle in Heliobacterium mobile

Class: Carbohydrate metabolism. Proteins placed by automatic annotation (unreviewed entries).

Sub-pathway: succinate from succinyl-CoA (ligase route)
Step 1 of 1: succinate--CoA ligase (ADP-forming) (EC 6.2.1.5); succinate--CoA ligase (GDP-forming) (EC 6.2.1.4). Genes: sucC (GJ688_06240, A0A6I3SI82), sucD (GJ688_06245, A0A6I3SIJ4)
  succinate + ATP + CoA = succinyl-CoA + ADP + phosphate [RHEA:17661]
  GTP + succinate + CoA = succinyl-CoA + GDP + phosphate [RHEA:22120]

Not placed at a step:
Other members. Genes: GJ688_09145 (A0A6I3SK54)
